GDP-L-fucose biosynthesis I (from GDP-D-mannose)

Organism: Triticum urartu
Source: Plant Reactome R-TUR-1119620

Inferred computationally, by protein orthology, from the curated rice pathway; names of forms and residue numbers follow that pathway's proteins.

Part of: Carbohydrate metabolism

Steps in order:

Step 1. GDP-mannose 4,6-dehydratase
Inputs: GDP-Man [cytosol]
Outputs: H2O [cytosol] + GDP-4-dehydro-6-deoxy-D-mannose [cytoplasm]
Enzyme or catalyst: GDP-mannose 4,6-dehydratase [Golgi membrane], GDP-mannose 4,6-dehydratase activity (EC 4.2.1.47)
Where:
  GDP-Man = GDP-alpha-D-mannose(2-)
  GDP-4-dehydro-6-deoxy-D-mannose = GDP-4-dehydro-6-deoxy-alpha-D-mannose
  GDP-mannose 4,6-dehydratase = any of LOC125509921, LOC125539714, LOC125520467, LOC125520345, Homologues of NAD dependent epimerase/dehydratase family domain containing protein (LOC_OS03G16980.1), LOC125552283, LOC125509979, LOC125552125
  Homologues of NAD dependent epimerase/dehydratase family domain containing protein (LOC_OS03G16980.1) = any of LOC125552130
Next: step 2

Step 2. GDP-L-fucose synthase
Inputs: NADPH [cytosol] + GDP-4-dehydro-6-deoxy-D-mannose [cytoplasm]
Outputs: NADP+ [cytosol] + GDP-Fuc [cytosol]
Enzyme or catalyst: LOC125520506 [cytosol], GDP-L-fucose synthase activity (EC 1.1.1.271)
Where:
  GDP-Fuc = GDP-L-fucose

Participating genes (9): LOC125509921, LOC125509979, LOC125520345, LOC125520467, LOC125520506, LOC125539714, LOC125552125, LOC125552130, LOC125552283